Organism: Rodentibacter heidelbergensis. Proteins placed by automatic annotation (unreviewed entries).

Sub-pathway: L-homoserine from L-aspartate
Step 1 of 3: aspartate kinase (EC 2.7.2.4). Genes: BKK48_00555 (A0A1V3IC98)
  L-aspartate + ATP = 4-phospho-L-aspartate + ADP [RHEA:23776]
Step 1 of 3: aspartate kinase (EC 2.7.2.4); homoserine dehydrogenase (EC 1.1.1.3). Genes: BKK48_07330 (A0A1V3I857)
  L-aspartate + ATP = 4-phospho-L-aspartate + ADP [RHEA:23776]
  L-homoserine + NAD(+) = L-aspartate 4-semialdehyde + NADH + H(+) [RHEA:15757]
  L-homoserine + NADP(+) = L-aspartate 4-semialdehyde + NADPH + H(+) [RHEA:15761]
Step 2 of 3: aspartate-semialdehyde dehydrogenase (EC 1.2.1.11). Genes: asd (BKK48_07600, A0A1V3I8K6)
  L-aspartate 4-semialdehyde + phosphate + NADP(+) = 4-phospho-L-aspartate + NADPH + H(+) [RHEA:24284]

Sub-pathway: L-methionine from L-homocysteine (MetH route)
Step 1 of 1: methionine synthase (EC 2.1.1.13). Genes: BKK48_02255 (A0A1V3IBD6)
  (6S)-5-methyl-5,6,7,8-tetrahydrofolate + L-homocysteine = (6S)-5,6,7,8-tetrahydrofolate + L-methionine [RHEA:11172]

Sub-pathway: O-acetyl-L-homoserine from L-homoserine
Step 1 of 1: homoserine O-acetyltransferase (EC 2.3.1.31). Genes: metXA (BKK48_00565, A0A1V3ID28)
  L-homoserine + acetyl-CoA = O-acetyl-L-homoserine + CoA [RHEA:13701]

Not placed at a step:
Other members. Genes: BKK48_00005 (A0A1V3IC46)

Pathway: L-methionine biosynthesis via de novo pathway (amino-acid biosynthesis) in Rodentibacter heidelbergensis.
